Fatty acid degradation - Cytobacillus oceanisediminis
KEGG pathway bon00071
Organism: Cytobacillus oceanisediminis (Prokaryotes > Bacteria > Bacilli > Cytobacillus)
The steps and any description are KEGG's general ones. This genome's genes are matched to them by orthology.
Class: Metabolism > Lipid metabolism

## beta-Oxidation (module M00087, complete in this genome)
1) Palmitoyl-CoA => trans-Hexadec-2-enoyl-CoA. Palmitoyl-CoA + FAD <=> trans-Hexadec-2-enoyl-CoA + FADH2 (R01279, EC 1.3.8.7). Catalysed by acyl-CoA dehydrogenase: A361_13920, A361_17815.
2) trans-Hexadec-2-enoyl-CoA <=> (S)-3-Hydroxyhexadecanoyl-CoA. (S)-3-Hydroxyhexadecanoyl-CoA <=> trans-Hexadec-2-enoyl-CoA + H2O (R04738, EC 4.2.1.17). Catalysed by enoyl-CoA hydratase: A361_12055; enoyl-CoA hydratase: A361_21980.
3) (S)-3-Hydroxyhexadecanoyl-CoA <=> 3-Oxopalmitoyl-CoA. (S)-3-Hydroxyhexadecanoyl-CoA + NAD+ <=> 3-Oxopalmitoyl-CoA + NADH + H+ (R04737, EC 1.1.1.35). Catalysed by 3-hydroxyacyl-CoA dehydrogenase: A361_23965.
4) 3-Oxopalmitoyl-CoA <=> Tetradecanoyl-CoA + Acetyl-CoA. Tetradecanoyl-CoA + Acetyl-CoA <=> CoA + 3-Oxopalmitoyl-CoA (R03991, EC 2.3.1.16). Catalysed by acetyl-CoA acyltransferase: A361_17810, A361_23960.
5) Tetradecanoyl-CoA => trans-Tetradec-2-enoyl-CoA. Tetradecanoyl-CoA + FAD <=> trans-Tetradec-2-enoyl-CoA + FADH2 (R03990, EC 1.3.8.7). Catalysed by acyl-CoA dehydrogenase: A361_13920, A361_17815.
6) trans-Tetradec-2-enoyl-CoA <=> (S)-3-Hydroxytetradecanoyl-CoA. (S)-3-Hydroxytetradecanoyl-CoA <=> trans-Tetradec-2-enoyl-CoA + H2O (R04740, EC 4.2.1.17). Catalysed by enoyl-CoA hydratase: A361_12055; enoyl-CoA hydratase: A361_21980.
7) (S)-3-Hydroxytetradecanoyl-CoA <=> 3-Oxotetradecanoyl-CoA. (S)-3-Hydroxytetradecanoyl-CoA + NAD+ <=> 3-Oxotetradecanoyl-CoA + NADH (R04739, EC 1.1.1.35). Catalysed by 3-hydroxyacyl-CoA dehydrogenase: A361_23965.
8) 3-Oxotetradecanoyl-CoA <=> Lauroyl-CoA + Acetyl-CoA. Lauroyl-CoA + Acetyl-CoA <=> CoA + 3-Oxotetradecanoyl-CoA (R03858, EC 2.3.1.16). Catalysed by acetyl-CoA acyltransferase: A361_17810, A361_23960.
9) Lauroyl-CoA => 2-trans-Dodecenoyl-CoA. Lauroyl-CoA + FAD <=> 2-trans-Dodecenoyl-CoA + FADH2 (R03857, EC 1.3.8.7). Catalysed by acyl-CoA dehydrogenase: A361_13920, A361_17815.
10) 2-trans-Dodecenoyl-CoA <=> (S)-3-Hydroxydodecanoyl-CoA. (S)-3-Hydroxydodecanoyl-CoA <=> 2-trans-Dodecenoyl-CoA + H2O (R04170, EC 4.2.1.17). Catalysed by enoyl-CoA hydratase: A361_12055; enoyl-CoA hydratase: A361_21980.
11) (S)-3-Hydroxydodecanoyl-CoA <=> 3-Oxododecanoyl-CoA. (S)-3-Hydroxydodecanoyl-CoA + NAD+ <=> 3-Oxododecanoyl-CoA + NADH + H+ (R04741, EC 1.1.1.35). Catalysed by 3-hydroxyacyl-CoA dehydrogenase: A361_23965.
12) 3-Oxododecanoyl-CoA <=> Decanoyl-CoA + Acetyl-CoA. Decanoyl-CoA + Acetyl-CoA <=> CoA + 3-Oxododecanoyl-CoA (R04742, EC 2.3.1.16). Catalysed by acetyl-CoA acyltransferase: A361_17810, A361_23960.
13) Decanoyl-CoA => trans-Dec-2-enoyl-CoA. Decanoyl-CoA + FAD <=> trans-Dec-2-enoyl-CoA + FADH2 (R04754, EC 1.3.8.7). Catalysed by acyl-CoA dehydrogenase: A361_13920, A361_17815.
14) trans-Dec-2-enoyl-CoA <=> (S)-Hydroxydecanoyl-CoA. (S)-Hydroxydecanoyl-CoA <=> trans-Dec-2-enoyl-CoA + H2O (R04744, EC 4.2.1.17). Catalysed by enoyl-CoA hydratase: A361_12055; enoyl-CoA hydratase: A361_21980.
15) (S)-Hydroxydecanoyl-CoA <=> 3-Oxodecanoyl-CoA. (S)-Hydroxydecanoyl-CoA + NAD+ <=> 3-Oxodecanoyl-CoA + NADH + H+ (R04743, EC 1.1.1.35). Catalysed by 3-hydroxyacyl-CoA dehydrogenase: A361_23965.
16) 3-Oxodecanoyl-CoA <=> Octanoyl-CoA + Acetyl-CoA. Octanoyl-CoA + Acetyl-CoA <=> CoA + 3-Oxodecanoyl-CoA (R03778, EC 2.3.1.16). Catalysed by acetyl-CoA acyltransferase: A361_17810, A361_23960.
17) Octanoyl-CoA => trans-Oct-2-enoyl-CoA. Octanoyl-CoA + FAD <=> trans-Oct-2-enoyl-CoA + FADH2 (R03777, EC 1.3.8.7). Catalysed by acyl-CoA dehydrogenase: A361_13920, A361_17815.
18) trans-Oct-2-enoyl-CoA <=> (S)-3-Hydroxyoctanoyl-CoA. (S)-3-Hydroxyoctanoyl-CoA <=> trans-Oct-2-enoyl-CoA + H2O (R04746, EC 4.2.1.17). Catalysed by enoyl-CoA hydratase: A361_12055; enoyl-CoA hydratase: A361_21980.
19) (S)-3-Hydroxyoctanoyl-CoA <=> 3-Oxooctanoyl-CoA. (S)-3-Hydroxyoctanoyl-CoA + NAD+ <=> 3-Oxooctanoyl-CoA + NADH + H+ (R04745, EC 1.1.1.35). Catalysed by 3-hydroxyacyl-CoA dehydrogenase: A361_23965.
20) 3-Oxooctanoyl-CoA <=> Hexanoyl-CoA + Acetyl-CoA. Hexanoyl-CoA + Acetyl-CoA <=> CoA + 3-Oxooctanoyl-CoA (R04747, EC 2.3.1.16). Catalysed by acetyl-CoA acyltransferase: A361_17810, A361_23960.
21) Hexanoyl-CoA => trans-Hex-2-enoyl-CoA. Hexanoyl-CoA + FAD <=> trans-Hex-2-enoyl-CoA + FADH2 (R04751, EC 1.3.8.1, 1.3.8.7). Catalysed by butyryl-CoA dehydrogenase: A361_26145; acyl-CoA dehydrogenase: A361_13920, A361_17815.
22) trans-Hex-2-enoyl-CoA <=> (S)-Hydroxyhexanoyl-CoA. (S)-Hydroxyhexanoyl-CoA <=> trans-Hex-2-enoyl-CoA + H2O (R04749, EC 4.2.1.17). Catalysed by enoyl-CoA hydratase: A361_12055.
23) (S)-Hydroxyhexanoyl-CoA <=> 3-Oxohexanoyl-CoA. (S)-Hydroxyhexanoyl-CoA + NAD+ <=> 3-Oxohexanoyl-CoA + NADH + H+ (R04748, EC 1.1.1.35). Catalysed by 3-hydroxyacyl-CoA dehydrogenase: A361_23965.
24) 3-Oxohexanoyl-CoA <=> Butanoyl-CoA + Acetyl-CoA. Acetyl-CoA + Butanoyl-CoA <=> CoA + 3-Oxohexanoyl-CoA (R01177, EC 2.3.1.16, 2.3.1.9). Catalysed by acetyl-CoA C-acetyltransferase: A361_07175, A361_14325, A361_14565, A361_19915, A361_25105, A361_26160; acetyl-CoA acyltransferase: A361_17810, A361_23960.
25) Butanoyl-CoA => Crotonoyl-CoA. Butanoyl-CoA + FAD <=> FADH2 + Crotonoyl-CoA (R01175, EC 1.3.8.1, 1.3.8.7). Catalysed by butyryl-CoA dehydrogenase: A361_26145; acyl-CoA dehydrogenase: A361_13920, A361_17815.
26) Crotonoyl-CoA <=> (S)-3-Hydroxybutanoyl-CoA. (S)-3-Hydroxybutanoyl-CoA <=> Crotonoyl-CoA + H2O (R03026, EC 4.2.1.17). Catalysed by enoyl-CoA hydratase: A361_12055; enoyl-CoA hydratase: A361_21980.
27) (S)-3-Hydroxybutanoyl-CoA <=> Acetoacetyl-CoA. (S)-3-Hydroxybutanoyl-CoA + NAD+ <=> Acetoacetyl-CoA + NADH + H+ (R01975, EC 1.1.1.35). Catalysed by 3-hydroxyacyl-CoA dehydrogenase: A361_23965.
28) Acetoacetyl-CoA <=> Acetyl-CoA. 2 Acetyl-CoA <=> CoA + Acetoacetyl-CoA (R00238, EC 2.3.1.16, 2.3.1.9). Catalysed by acetyl-CoA C-acetyltransferase: A361_07175, A361_14325, A361_14565, A361_19915, A361_25105, A361_26160; acetyl-CoA acyltransferase: A361_17810, A361_23960.

## Further reactions
* Hexadecanoic acid <=> Palmitoyl-CoA. ATP + Hexadecanoic acid + CoA <=> AMP + Palmitoyl-CoA + Diphosphate (R01280, EC 6.2.1.3). Catalysed by long-chain-fatty-acid---CoA ligase: A361_07080, A361_13910, A361_17775, A361_21995.
* Primary alcohol <=> Aldehyde. Primary alcohol + NAD+ <=> Aldehyde + NADH + H+ (R00623, EC 1.1.1.1). Catalysed by S-(hydroxymethyl)glutathione dehydrogenase / alcohol dehydrogenase: A361_05180, A361_12685, A361_15750.
* Aldehyde <=> Fatty acid. Aldehyde + NAD+ + H2O <=> Fatty acid + NADH + H+ (R00631, EC 1.2.1.3). Catalysed by aldehyde dehydrogenase (NAD+): A361_12885, A361_13545, A361_15210, A361_24305.

## Modules complete in this genome
* beta-Oxidation, acyl-CoA synthesis (M00086)
* beta-Oxidation (M00087)
